Pathway: Methane metabolism - Acinetobacter baylyi
KEGG pathway aci00680
Organism: Acinetobacter baylyi (Prokaryotes > Bacteria > other Gammaproteobacteria > Acinetobacter)
The steps and any description are KEGG's general ones. This genome's genes are matched to them by orthology.
Class: Metabolism > Energy metabolism

Methane is metabolized principally by methanotrophs and methanogens in the global carbon cycle. Methanotrophs consume methane as the only source of carbon, while methanogens produce methane as a metabolic byproduct. Methylotrophs, which are microorganisms that can obtain energy for growth by oxidizing one-carbon compounds, such as methanol and methane, are situated between methanotrophs and methanogens. Methanogens can obtain energy for growth by converting a limited number of substrates to methane under anaerobic conditions. Three types of methanogenic pathways are known: CO2 to methane, methanol to methane, and acetate to methane. Methanogens use 2-mercaptoethanesulfonate (CoM; coenzyme M) as the terminal methyl carrier in methanogenesis and have four enzymes for CoM biosynthesis. Coenzyme B-Coenzyme M heterodisulfide reductase (Hdr), requiring for the final reaction steps of methanogenic pathway, is divided into two types: cytoplasmic HdrABC in most methanogens and membrane-bound HdrED in Methanosarcina species. In methanotrophs and methyltrophs methane is oxidized to form formaldehyde, which is at the diverging point for further oxidation to CO2 for energy source and assimilation for biosynthesis. There are three pathways that convert formaldehyde to C2 or C3 compounds: serine pathway, ribulose monophosphate pathway, and xylulose monophosphate pathway. The first two pathways are found in prokaryotes and the third is found in yeast. As a special case of methylotrophs, various amines can be used as carbon sources in trimethylamine metabolism.

## Serine biosynthesis, glycerate-3P => serine (module M00020, complete in this genome)
Step 1: 3-Phospho-D-glycerate => 3-Phosphonooxypyruvate. 3-Phospho-D-glycerate + NAD+ <=> 3-Phosphonooxypyruvate + NADH + H+ (R01513, EC 1.1.1.95). Catalysed by D-3-phosphoglycerate dehydrogenase / 2-oxoglutarate reductase: serA (ACIAD3302).
Step 2: 3-Phosphonooxypyruvate => O-Phospho-L-serine. O-Phospho-L-serine + 2-Oxoglutarate <=> 3-Phosphonooxypyruvate + L-Glutamate (R04173, EC 2.6.1.52). Catalysed by phosphoserine aminotransferase: serC (ACIAD2647).
Step 3: O-Phospho-L-serine => L-Serine. O-Phospho-L-serine + H2O <=> L-Serine + Orthophosphate (R00582, EC 3.1.3.3). Catalysed by phosphoserine phosphatase: serB (ACIAD3567); phosphoserine / homoserine phosphotransferase: ACIAD0834.

## Formaldehyde assimilation, serine pathway (module M00346, partly present)
Step 1: Glycine => L-Serine. 5,10-Methylenetetrahydrofolate + Glycine + H2O <=> Tetrahydrofolate + L-Serine (R00945, EC 2.1.2.1). Catalysed by glycine hydroxymethyltransferase: glyA (ACIAD2255).
Step 2: L-Serine => Hydroxypyruvate. Reaction R00588. No gene is listed for this step.
Step 3: Hydroxypyruvate => D-Glycerate. D-Glycerate + NAD+ <=> Hydroxypyruvate + NADH + H+ (R01388, EC 1.1.1.29). Catalysed by glycerate dehydrogenase: ACIAD1301.
Step 4: D-Glycerate => 2-Phospho-D-glycerate. Reaction R08572. No gene is listed for this step.
Step 5: 2-Phospho-D-glycerate <=> Phosphoenolpyruvate. 2-Phospho-D-glycerate <=> Phosphoenolpyruvate + H2O (R00658, EC 4.2.1.11). Catalysed by enolase 1/2/3: eno (ACIAD2001).
Step 6: Phosphoenolpyruvate => Oxaloacetate. Orthophosphate + Oxaloacetate <=> H2O + Phosphoenolpyruvate + CO2 (R00345, EC 4.1.1.31). Catalysed by phosphoenolpyruvate carboxylase: ppc (ACIAD3627).
Step 7: Oxaloacetate => (S)-Malate. (S)-Malate + NAD+ <=> Oxaloacetate + NADH + H+ (R00342, EC 1.1.1.37). Catalysed by malate dehydrogenase: mdh (ACIAD3155).
Step 8: (S)-Malate => L-Malyl-CoA. Reaction R01256. No gene is listed for this step.
Step 9: L-Malyl-CoA => Glyoxylate. Reaction R00473. No gene is listed for this step.
Step 10: Glyoxylate => Glycine. Reaction R00588. No gene is listed for this step.

## Formaldehyde assimilation, xylulose monophosphate pathway (module M00344, partly present)
Step 1: Formaldehyde => Glycerone. Reaction R01440. No gene is listed for this step.
Step 2: Glycerone => Glycerone phosphate. Reaction R01011. No gene is listed for this step.
Step 3: Glycerone phosphate <=> D-Fructose 1,6-bisphosphate. D-Fructose 1,6-bisphosphate <=> Glycerone phosphate + D-Glyceraldehyde 3-phosphate (R01068, EC 4.1.2.13). Catalysed by fructose-bisphosphate aldolase, class II: fda (ACIAD1925).
Step 4: D-Fructose 1,6-bisphosphate => D-Fructose 6-phosphate. D-Fructose 1,6-bisphosphate + H2O <=> D-Fructose 6-phosphate + Orthophosphate (R00762, EC 3.1.3.11). Catalysed by fructose-1,6-bisphosphatase I: fbp (ACIAD2625).

## Further reactions
  Acetate <=> Acetyl phosphate. ATP + Acetate <=> ADP + Acetyl phosphate (R00315, EC 2.7.2.1). Catalysed by acetate kinase: ack (ACIAD0541).
  Acetyl phosphate <=> Acetyl-CoA. Acetyl-CoA + Orthophosphate <=> CoA + Acetyl phosphate (R00230, EC 2.3.1.8). Catalysed by phosphate acetyltransferase: pta (ACIAD0540).
  Acetate <=> Acetyl-CoA. ATP + Acetate + CoA <=> AMP + Diphosphate + Acetyl-CoA (R00235, EC 6.2.1.1). Catalysed by acetyl-CoA synthetase: ACIAD1611.
  (2R)-3-Sulfolactate => 3-Sulfopyruvate. (2R)-3-Sulfolactate + NAD+ <=> 3-Sulfopyruvate + NADH + H+ (R07136, EC 1.1.1.37). Catalysed by malate dehydrogenase: mdh.
  L-Serine => 5,10-Methylenetetrahydromethanopterin. L-Serine + 5,6,7,8-Tetrahydromethanopterin <=> 5,10-Methylenetetrahydromethanopterin + Glycine + H2O (R09099, EC 2.1.2.1). Catalysed by glycine hydroxymethyltransferase: glyA.
  2-Phospho-D-glycerate <=> 3-Phospho-D-glycerate (R01518, EC 5.4.2.12). Catalysed by 2,3-bisphosphoglycerate-independent phosphoglycerate mutase: gpmI (ACIAD0256).
  Pyruvate => Phosphoenolpyruvate. ATP + Pyruvate + H2O <=> AMP + Phosphoenolpyruvate + Orthophosphate (R00199, EC 2.7.9.2). Catalysed by pyruvate, water dikinase: ppsA (ACIAD2423).
  S-(Hydroxymethyl)glutathione => S-Formylglutathione. S-(Hydroxymethyl)glutathione + NAD+ <=> S-Formylglutathione + NADH + H+ (R06983, EC 1.1.1.284). Catalysed by S-(hydroxymethyl)glutathione dehydrogenase / alcohol dehydrogenase: frmA (ACIAD1879).
  S-Formylglutathione => Formate. S-Formylglutathione + H2O <=> Formate + Glutathione (R00527, EC 3.1.2.12). Catalysed by S-formylglutathione hydrolase: ACIAD0682.
  Methylamine => N-Methyl-L-glutamate. Methylamine + L-Glutamate <=> Ammonia + N-Methyl-L-glutamate (R01586, EC 2.1.1.21). Catalysed by methylamine---glutamate N-methyltransferase subunit A: ACIAD2527; methylamine---glutamate N-methyltransferase subunit B: ACIAD2526; methylamine---glutamate N-methyltransferase subunit C: ACIAD2525.

## Modules complete in this genome
  Serine biosynthesis, glycerate-3P => serine (M00020)
